Organism: Seriola dumerili. Proteins placed by automatic annotation (unreviewed entries).

Sub-pathway: (S)-dihydroorotate from bicarbonate
Step 2 of 3: aspartate carbamoyltransferase (EC 2.1.3.2); carbamoyl-phosphate synthase (glutamine-hydrolyzing) (EC 6.3.5.5); dihydroorotase (EC 3.5.2.3); carbamoyl-phosphate synthase (ammonia) (EC 6.3.4.16); glutaminase (EC 3.5.1.2). Genes: ENSSDUG00000003396.1 (A0A3B4TF12)
  carbamoyl phosphate + L-aspartate = N-carbamoyl-L-aspartate + phosphate + H(+) [RHEA:20013]
  hydrogencarbonate + L-glutamine + 2 ATP + H2O = carbamoyl phosphate + L-glutamate + 2 ADP + phosphate + 2 H(+) [RHEA:18633]
  (S)-dihydroorotate + H2O = N-carbamoyl-L-aspartate + H(+) [RHEA:24296]
  hydrogencarbonate + NH4(+) + 2 ATP = carbamoyl phosphate + 2 ADP + phosphate + 2 H(+) [RHEA:18029]
  L-glutamine + H2O = L-glutamate + NH4(+) [RHEA:15889]

Sub-pathway: orotate from (S)-dihydroorotate (quinone route)
Step 1 of 1: dihydroorotate dehydrogenase (quinone) (EC 1.3.5.2). Genes: ENSSDUG00000007317.1 (A0A3B4TUP7)
  (S)-dihydroorotate + a quinone = orotate + a quinol [RHEA:30187]

Sub-pathway: UMP from orotate
Step 2 of 2: orotidine-5'-phosphate decarboxylase (EC 4.1.1.23); orotate phosphoribosyltransferase (EC 2.4.2.10). Genes: ENSSDUG00000011159.1 (A0A3B4U9E8), ENSSDUG00000011183.1 (A0A3B4UAZ2)
  orotidine 5'-phosphate + H(+) = UMP + CO2 [RHEA:11596]
  orotidine 5'-phosphate + diphosphate = orotate + 5-phospho-alpha-D-ribose 1-diphosphate [RHEA:10380]

Not placed at a step:
Other members. Genes: ENSSDUG00000011174.1 (A0A3B4UAW0)

Pathway: UMP biosynthesis via de novo pathway (pyrimidine metabolism) in Seriola dumerili.
